Murein Recycling in Marinobacter psychrophilus 20041
Subsystem of EMBL GEMs Marinobacter psychrophilus 20041, a genome-scale metabolic model of Marinobacter psychrophilus 20041. It holds 26 reactions and 20 genes.
The model file names no subsystems; reactions are grouped by the subsystem or pathway that their identifiers have in BiGG, VMH, KEGG or MetaCyc, so a group may be only a fragment of its pathway.

1. Murein D,D-endopeptidase (murein5px4p) (periplasm) (MDDEP3pp)
   H2O + Two disacharide linked murein units, pentapeptide crosslinked tetrapeptide (A2pm->D-ala) (middle of chain) => Two linked disacharide pentapeptide and tetrapeptide murein units (uncrosslinked, middle of chain)  (periplasm)
   Genes: WP_084708340.1

2. Murein D,D-endopeptidase (murein4px4px4p) (periplasm) (MDDEP4pp)
   H2O + Three disacharide linked murein units (tetrapeptide crosslinked tetrapeptide (A2pm->D-ala) & tetrapeptide corsslinked tetrapeptide (A2pm->D-ala)) (middle of chain) => Three disacharide linked murein units (tetrapeptide crosslinked tetrapeptide (A2pm->D-ala), one uncrosslinked tetrapaptide) (middle of chain)  (periplasm)
   Genes: WP_084708340.1

3. Murein lytic transglycosylase (murein4px4p4p) (periplasm) (MLTGY4pp)
   Three disacharide linked murein units (tetrapeptide crosslinked tetrapeptide (A2pm->D-ala), one uncrosslinked tetrapaptide) (middle of chain) => N-Acetyl-D-glucosamine(anhydrous)N-Acetylmuramyl-tetrapeptide + Two disacharide linked murein units, tetrapeptide corsslinked tetrapeptide (A2pm->D-ala) (middle of chain)  (periplasm)
   Genes: WP_048384814.1 or WP_048388095.1 or WP_048388938.1 or WP_048389073.1

4. N-Acetyl-D-glucosamine(anhydrous)N-Acetylmuramyl-tetrapeptide amidase (periplasm) (AGM4PApp)
   N-Acetyl-D-glucosamine(anhydrous)N-Acetylmuramyl-tetrapeptide + H2O => L-alanine-D-glutamate-meso-2,6-diaminoheptanedioate-D-alanine + N-Acetyl-D-glucosamine(anhydrous)N-Acetylmuramic acid  (periplasm)
   Genes: WP_048386749.1

5. Tetrapeptide (LalaDgluMdapDala) transport via ABC system (periplasm) (4PEPTabcpp)
   ATP [cytosol] + H2O [cytosol] + L-alanine-D-glutamate-meso-2,6-diaminoheptanedioate-D-alanine [periplasm] => L-alanine-D-glutamate-meso-2,6-diaminoheptanedioate-D-alanine [cytosol] + ADP [cytosol] + H+ [cytosol] + Phosphate [cytosol]
   Genes: WP_048385674.1 and WP_048385676.1 and WP_048385677.1 and WP_048385679.1 and WP_048385681.1

6. UDP-N-acetylmuramate:L-alanyl-gamma-D-glutamyl-meso-diaminopimelate-D-alanine ligase (UM4PL)
   L-alanine-D-glutamate-meso-2,6-diaminoheptanedioate-D-alanine + ATP + UDP-N-acetylmuramate => ADP + H+ + Phosphate + UDP-N-acetylmuramoyl-L-alanyl-D-gamma-glutamyl-meso-2,6-diaminopimelate-D-alanine  (cytosol)
   Genes: WP_084708397.1

7. UDP-N-acetylmuramoyl-L-alanyl-D-gamma-glutamyl-meso-2,6-diaminopimelate-D-alanine L,D-carboxypeptidase (UM4PCP)
   H2O + UDP-N-acetylmuramoyl-L-alanyl-D-gamma-glutamyl-meso-2,6-diaminopimelate-D-alanine => D-Alanine + UDP-N-acetylmuramoyl-L-alanyl-D-gamma-glutamyl-meso-2,6-diaminopimelate  (cytosol)

8. GlcNAc-anhMurNAc transport in via proton symport (periplasm) (AGMt2pp)
   N-Acetyl-D-glucosamine(anhydrous)N-Acetylmuramic acid [periplasm] + H+ [periplasm] => N-Acetyl-D-glucosamine(anhydrous)N-Acetylmuramic acid [cytosol] + H+ [cytosol]
   Genes: WP_048388697.1

9. N-Acetyl-D-glucosamine(anhydrous)N-Acetylmuramyl beta -1,4-N-acetylglucosaminidase (AGMH)
   N-Acetyl-D-glucosamine(anhydrous)N-Acetylmuramic acid + H2O => N-Acetyl-D-glucosamine + 1,6-anhydrous-N-Acetylmuramate  (cytosol)

10. N-acetylglucosamine kinase (ACGAMK), EC 2.7.1.59
   N-Acetyl-D-glucosamine + ATP => N-Acetyl-D-glucosamine 6-phosphate + ADP + H+  (cytosol)

11. 1,6-anhydrous-N-Acetylmuramate kinase (ANHMK)
   1,6-anhydrous-N-Acetylmuramate + ATP + H2O => N-acetylmuramate 6-phosphate + ADP + H+  (cytosol)
   Genes: WP_048384300.1

12. GlcNAc-anhMurNAc tetrapeptide transport in via proton symport (periplasm) (AGM4Pt2pp)
   N-Acetyl-D-glucosamine(anhydrous)N-Acetylmuramyl-tetrapeptide [periplasm] + H+ [periplasm] => N-Acetyl-D-glucosamine(anhydrous)N-Acetylmuramyl-tetrapeptide [cytosol] + H+ [cytosol]
   Genes: WP_048388697.1

13. N-Acetyl-D-glucosamine(anhydrous)N-Acetylmuramyl-tetrapeptide amidase (AGM4PA)
   N-Acetyl-D-glucosamine(anhydrous)N-Acetylmuramyl-tetrapeptide + H2O => L-alanine-D-glutamate-meso-2,6-diaminoheptanedioate-D-alanine + N-Acetyl-D-glucosamine(anhydrous)N-Acetylmuramic acid  (cytosol)
   Genes: WP_048384871.1

14. Murein D,D-endopeptidase (murein4px4p) (periplasm) (MDDEP1pp)
   H2O + Two disacharide linked murein units, tetrapeptide corsslinked tetrapeptide (A2pm->D-ala) (middle of chain) => Two linked disacharide tetrapeptide murein units (uncrosslinked, middle of chain)  (periplasm)
   Genes: WP_084708340.1

15. Murein lytic transglycosylase (murein4p4p) (periplasm) (MLTGY1pp)
   Two linked disacharide tetrapeptide murein units (uncrosslinked, middle of chain) => 2 N-Acetyl-D-glucosamine(anhydrous)N-Acetylmuramyl-tetrapeptide  (periplasm)
   Genes: WP_048384814.1 or WP_048388095.1 or WP_048388938.1 or WP_048389073.1

16. Murein L,D-endopeptidase (murein3px3p) (periplasm) (MLDEP1pp)
   H2O + Two disacharide linked murein units, tripeptide crosslinked tripeptide (A2pm->A2pm) (middle of chain) => Two linked disacharide tripeptide murein units (uncrosslinked, middle of chain)  (periplasm)
   Genes: WP_048384426.1 or WP_048384797.1 or WP_048386275.1 or WP_053076177.1 or WP_084708365.1

17. Murein lytic transglycosylase (murein3p3p) (periplasm) (MLTGY3pp)
   Two linked disacharide tripeptide murein units (uncrosslinked, middle of chain) => 2 N-Acetyl-D-glucosamine(anhydrous)N-Acetylmuramyl-tripeptide  (periplasm)
   Genes: WP_048384814.1 or WP_048388095.1 or WP_048388938.1 or WP_048389073.1

18. N-Acetyl-D-glucosamine(anhydrous)N-Acetylmuramyl-tripeptide amidase (periplasm) (AGM3PApp)
   N-Acetyl-D-glucosamine(anhydrous)N-Acetylmuramyl-tripeptide + H2O => L-alanine-D-glutamate-meso-2,6-diaminoheptanedioate + N-Acetyl-D-glucosamine(anhydrous)N-Acetylmuramic acid  (periplasm)
   Genes: WP_048386749.1

19. Tripeptide (LalaDgluMdap) transport via ABC system (periplasm) (3PEPTabcpp)
   ATP [cytosol] + H2O [cytosol] + L-alanine-D-glutamate-meso-2,6-diaminoheptanedioate [periplasm] => L-alanine-D-glutamate-meso-2,6-diaminoheptanedioate [cytosol] + ADP [cytosol] + H+ [cytosol] + Phosphate [cytosol]
   Genes: WP_048385674.1 and WP_048385676.1 and WP_048385677.1 and WP_048385679.1 and WP_048385681.1

20. UDP-N-acetylmuramate:L-alanyl-gamma-D-glutamyl-meso-diaminopimelate ligase (UM3PL)
   L-alanine-D-glutamate-meso-2,6-diaminoheptanedioate + ATP + UDP-N-acetylmuramate => ADP + H+ + Phosphate + UDP-N-acetylmuramoyl-L-alanyl-D-gamma-glutamyl-meso-2,6-diaminopimelate  (cytosol)
   Genes: WP_084708397.1

21. GlcNAc-anhMurNAc tripeptide transport in via proton symport (periplasm) (AGM3Pt2pp)
   N-Acetyl-D-glucosamine(anhydrous)N-Acetylmuramyl-tripeptide [periplasm] + H+ [periplasm] => N-Acetyl-D-glucosamine(anhydrous)N-Acetylmuramyl-tripeptide [cytosol] + H+ [cytosol]
   Genes: WP_048388697.1

22. N-Acetyl-D-glucosamine(anhydrous)N-Acetylmuramyl-tripeptide amidase (AGM3PA)
   N-Acetyl-D-glucosamine(anhydrous)N-Acetylmuramyl-tripeptide + H2O => L-alanine-D-glutamate-meso-2,6-diaminoheptanedioate + N-Acetyl-D-glucosamine(anhydrous)N-Acetylmuramic acid  (cytosol)
   Genes: WP_048384871.1

23. N-Acetyl-D-glucosamine(anhydrous)N-Acetylmuramyl-tripeptide beta -1,4-N-acetylglucosaminidase (AGM3PH)
   N-Acetyl-D-glucosamine(anhydrous)N-Acetylmuramyl-tripeptide + H2O => N-Acetyl-D-glucosamine + 1,6-anhydrous-N-Acetylmuramyl-tripeptide  (cytosol)

24. Anhydrous-N-Acetylmuramyl-tripeptide amidase (AM3PA)
   1,6-anhydrous-N-Acetylmuramyl-tripeptide + H2O => L-alanine-D-glutamate-meso-2,6-diaminoheptanedioate + 1,6-anhydrous-N-Acetylmuramate  (cytosol)
   Genes: WP_048384871.1

25. Murein L,D-endopeptidase (murein5px3p) (periplasm) (MLDEP2pp)
   H2O + Two disacharide linked murein units, pentapeptide corsslinked tripeptide (A2pm->A2pm) (middle of chain) => Two linked disacharide pentapeptide and tripeptide murein units (uncrosslinked, middle of chain)  (periplasm)
   Genes: WP_048384426.1 or WP_048384797.1 or WP_048386275.1 or WP_053076177.1 or WP_084708365.1

26. Murein lytic transglycosylase (murein4p3p) (periplasm) (MLTGY2pp)
   Two linked disacharide tetrapeptide and tripeptide murein units (uncrosslinked, middle of chain) => N-Acetyl-D-glucosamine(anhydrous)N-Acetylmuramyl-tripeptide + N-Acetyl-D-glucosamine(anhydrous)N-Acetylmuramyl-tetrapeptide  (periplasm)
   Genes: WP_048384814.1 or WP_048388095.1 or WP_048388938.1 or WP_048389073.1